Organism: Acetobacter lovaniensis. Proteins placed by automatic annotation (unreviewed entries).

Member: anhydro-N-acetylmuramic acid kinase (EC 2.7.1.170). Genes: anmK (HNR55_001509, A0A841QEQ4)
  1,6-anhydro-N-acetyl-beta-muramate + ATP + H2O = N-acetyl-D-muramate 6-phosphate + ADP + H(+) [RHEA:24952]

Pathway: peptidoglycan recycling (cell wall biogenesis) in Acetobacter lovaniensis.
